Spermine biosynthesis

Organism: Oryza sativa aus subgroup
Source: Plant Reactome R-OKA-1119317; GO: spermine biosynthetic process (GO:0006597)

Inferred computationally, by protein orthology, from the curated rice pathway; names of forms and residue numbers follow that pathway's proteins.

Part of: Amine and polyamine biosynthesis

Steps:

(1) Adenosylmethionine decarboxylase
Reaction: AdoMet => CO2 + dc-AdoMet
Compartment: cytosol
Enzyme or catalyst: Homologues of adenosinemethionine decarboxylase (LOC_Os02g39790.1), adenosylmethionine decarboxylase activity (EC 4.1.1.50)
Where:
  AdoMet = S-adenosyl-L-methionine zwitterion
  dc-AdoMet = S-adenosylmethioninaminium
  Homologues of adenosinemethionine decarboxylase (LOC_Os02g39790.1) = any of Os02t0611200-01, Os09t0424300-01

Genes (2): Os02t0611200-01, Os09t0424300-01